Glycosaminoglycan degradation - Emiliania huxleyi
KEGG pathway ehx00531
Organism: Emiliania huxleyi (Eukaryotes > Protists > other Eukaryota > Haptophyta)
Genes are placed on KEGG's reference pathway by orthology. The organism may not use every step.
Class: Metabolism > Glycan biosynthesis and metabolism

[Keratan sulfate degradation (module M00079, partly present)]
1. Keratan sulfate => (Gal)2 (GlcNAc)2 (S)3. Reaction R07805. No gene is listed for this step.
2. (Gal)2 (GlcNAc)2 (S)3 => (Gal)2 (GlcNAc)2 (S)2. Reaction R07806. No gene is listed for this step.
3. (Gal)2 (GlcNAc)2 (S)2 => (Gal)1 (GlcNAc)2 (S)2. G01977 + H2O <=> G13073 + D-Galactose (R07807, EC 3.2.1.23). Catalysed by beta-galactosidase: GAL1 (EMIHUDRAFT_462451), EMIHUDRAFT_471092.
4. (Gal)1 (GlcNAc)2 (S)2 => (Gal)1 (GlcNAc)2 (S)1. G13073 + H2O <=> G13074 + Sulfate (R07808, EC 3.1.6.14). Catalysed by N-acetylglucosamine-6-sulfatase: EMIHUDRAFT_100471, EMIHUDRAFT_196221, EMIHUDRAFT_201189, EMIHUDRAFT_215588, EMIHUDRAFT_225471, EMIHUDRAFT_470091.
5. (Gal)1 (GlcNAc)2 (S)1 => (Gal)1 (GlcNAc)1 (S)1. G13074 + H2O <=> G01391 + N-Acetyl-D-glucosamine (R07809, EC 3.2.1.52). Catalysed by hexosaminidase: EMIHUDRAFT_237396, EMIHUDRAFT_238482, EMIHUDRAFT_440875, EMIHUDRAFT_446686.
Alternative to steps 4-5: (Gal)1 (GlcNAc)2 (S)2 => (Gal)1 (GlcNAc)1 (S)1. G13073 + H2O <=> G01391 + N-Acetyl-D-glucosamine 6-sulfate (R07810, EC 3.2.1.52). Catalysed by hexosaminidase: EMIHUDRAFT_237396, EMIHUDRAFT_238482, EMIHUDRAFT_440875, EMIHUDRAFT_446686.

[Further reactions]
Heparan sulfate <=> (GlcA)2 (GlcN)1 (GlcNAc)1 (LIdoA)1 (S)4. Heparan sulfate + H2O <=> Heparan sulfate + G13034 (R07811, EC 3.2.1.166). Catalysed by heparanase: EMIHUDRAFT_194815, EMIHUDRAFT_52085.
(GlcA)2 (GlcN)1 (GlcNAc)1 (LIdoA)1 (S)4 => (GlcA)2 (GlcN)1 (GlcNAc)1 (LIdoA)1 (S)3. G13034 + H2O <=> G13035 + Sulfate (R07812, EC 3.1.6.13). Catalysed by iduronate 2-sulfatase: EMIHUDRAFT_103111, EMIHUDRAFT_103855, EMIHUDRAFT_112105, EMIHUDRAFT_122517, EMIHUDRAFT_212280, EMIHUDRAFT_217387, EMIHUDRAFT_219397, EMIHUDRAFT_224019, EMIHUDRAFT_226946, EMIHUDRAFT_236119, EMIHUDRAFT_241437, EMIHUDRAFT_251085, EMIHUDRAFT_254050, EMIHUDRAFT_462481, EMIHUDRAFT_98819.
(GlcA)2 (GlcNAc)1 (S)1 => (GlcA)1 (GlcNAc)1 (S)1. G13040 + H2O <=> G09660 + D-Glucuronate (R07818, EC 3.2.1.31). Catalysed by beta-glucuronidase: EMIHUDRAFT_468530.
(GlcA)1 (GlcNAc)1 (S)1 => (GlcA)1 (GlcNAc)1. G09660 + H2O <=> G02632 + Sulfate (R07819, EC 3.1.6.14). Catalysed by N-acetylglucosamine-6-sulfatase: EMIHUDRAFT_100471, EMIHUDRAFT_196221, EMIHUDRAFT_201189, EMIHUDRAFT_215588, EMIHUDRAFT_225471, EMIHUDRAFT_470091.
(GalNAc)2 (GlcA)1 (LIdoA)1 (S)3 => (GalNAc)2 (GlcA)1 (LIdoA)1 (S)2. G13041 + H2O <=> G13042 + Sulfate (R07821, EC 3.1.6.13). Catalysed by iduronate 2-sulfatase: EMIHUDRAFT_103111, EMIHUDRAFT_103855, EMIHUDRAFT_112105, EMIHUDRAFT_122517, EMIHUDRAFT_212280, EMIHUDRAFT_217387, EMIHUDRAFT_219397, EMIHUDRAFT_224019, EMIHUDRAFT_226946, EMIHUDRAFT_236119, EMIHUDRAFT_241437, EMIHUDRAFT_251085, EMIHUDRAFT_254050, EMIHUDRAFT_462481, EMIHUDRAFT_98819.
(GalNAc)2 (GlcA)1 (S)2 => (GalNAc)2 (GlcA)1 (S)1. G12336 + H2O <=> G13043 + Sulfate (R07823, EC 3.1.6.12). Catalysed by arylsulfatase B: EMIHUDRAFT_213721, EMIHUDRAFT_222125, EMIHUDRAFT_226193, EMIHUDRAFT_248910, EMIHUDRAFT_433677, EMIHUDRAFT_62301, EMIHUDRAFT_73553.
(GlcA)2 (GlcNAc)2 => (GlcA)1 (GlcNAc)2. G00526 + H2O <=> G00711 + D-Glucuronate (R10830, EC 3.2.1.31). Catalysed by beta-glucuronidase: EMIHUDRAFT_468530.
